Lipoprotein biosynthesis (signal peptide cleavage) in Empedobacter falsenii

Class: Protein modification. Proteins placed by automatic annotation (unreviewed entries).

Other members. Genes: lspA (FH779_13130, A0A7H9DW84)
